Organism: Aegilops tauschii
Source: MapMan bin assignment (PLAZA 5.0)

Genes assigned to this bin (16):
AET0Gv20120600, AET1Gv20302800, AET1Gv20819200, AET3Gv20660000, AET4Gv20014700, AET4Gv20015000, AET4Gv20015900, AET4Gv20016300, AET4Gv20016400, AET4Gv20016600, AET4Gv20016700, AET4Gv20684300, AET6Gv20043400, AET6Gv20176100, AET7Gv20025200, AET7Gv21332400

MapMan bin: Phytohormone action > cytokinin > perception and signal transduction > signal transducer (AHP)
Identifier: 11.4.2.2
Parent bin: Phytohormone action > cytokinin > perception and signal transduction
